AMP biosynthesis via de novo pathway in Vibrio navarrensis

Class: Purine metabolism. Proteins placed by automatic annotation (unreviewed entries).

Sub-pathway: AMP from IMP
Step 1 of 2: adenylosuccinate synthase (EC 6.3.4.4). Genes: purA (EA26_19925, A0A099LQA1), purA (EA26_09825, A0A099LVX2)
  IMP + L-aspartate + GTP = N(6)-(1,2-dicarboxyethyl)-AMP + GDP + phosphate + 2 H(+) [RHEA:15753]
Step 2 of 2: adenylosuccinate lyase (EC 4.3.2.2). Genes: EA26_15840 (A0A099LKL1)
  (2S)-2-[5-amino-1-(5-phospho-beta-D-ribosyl)imidazole-4-carboxamido]succinate = 5-amino-1-(5-phospho-beta-D-ribosyl)imidazole-4-carboxamide + fumarate [RHEA:23920]
  N(6)-(1,2-dicarboxyethyl)-AMP = fumarate + AMP [RHEA:16853]
